Tmed7
Organism: Mus musculus (translated from human by orthology)
Evidence: text mining, prediction, high-throughput screens or automatic expansion of pathway diagrams; not curated as such by hand
Identifier: D3YZZ5

Text-mined or predicted regulation:
Transcription factors without a cited paper, each regulates transcription of Tmed7: Cebpa, Ctcf, E2f1, E2f4, Ets1, Foxp1, Stat1, Tfap2c [PAZAR, DoRothEA confidence D]